# Chromatin organisation > post-translational histone modification > histone acetylation > NuA4 histone acetyltransferase complex > assembly platform

Organism: Zostera marina
Source: MapMan bin assignment (PLAZA 5.0)

Chromatin organisation > post-translational histone modification > histone acetylation > NuA4 histone acetyltransferase complex > assembly platform > platform component EAF1 (2):
Zosma02g24240 Zosma03g31270

Chromatin organisation > post-translational histone modification > histone acetylation > NuA4 histone acetyltransferase complex > assembly platform > assembly platform component TRA1 (1):
- Zosma01g10930

Identifier: 12.3.1.1.2
Parent bin: Chromatin organisation > post-translational histone modification > histone acetylation > NuA4 histone acetyltransferase complex
Child terms with annotated genes: Chromatin organisation > post-translational histone modification > histone acetylation > NuA4 histone acetyltransferase complex > assembly platform > platform component EAF1 (2); Chromatin organisation > post-translational histone modification > histone acetylation > NuA4 histone acetyltransferase complex > assembly platform > assembly platform component TRA1 (1)
